Lysine biosynthesis in Pedobacter nyackensis DSM 19625
Subsystem of EMBL GEMs Pedobacter nyackensis DSM 19625, a genome-scale metabolic model of Pedobacter nyackensis DSM 19625. It holds 4 reactions and 3 genes.
The model file names no subsystems; reactions are grouped by the subsystem or pathway that their identifiers have in BiGG, VMH, KEGG or MetaCyc, so a group may be only a fragment of its pathway.

- 2,3-Dihydrodipicolinate + H+ + NADH ⇌ NAD+ + 2,3,4,5-Tetrahydrodipicolinate in the cytosol. Dihydrodipicolinate reductase (NADH) reversible (EC 1.3.1.26), encoded by WP_084289423.1.
- Acetyl-CoA + H2O + 2,3,4,5-Tetrahydrodipicolinate → CoA + N-Acetyl-L-2-amino-6-oxopimelate in the cytosol. L-2,3,4,5-tetrahydrodipicolinate N2-acetyltransferase (EC 2.3.1.89), encoded by WP_084291490.1.
- L-Glutamate + N-Acetyl-L-2-amino-6-oxopimelate ⇌ 2-Oxoglutarate + N6-Acetyl-LL-2,6-diaminoheptanedioate in the cytosol. E N-acetyl-L,L-diaminopimelate aminotransferase (EC 2.6.1.-), encoded by WP_084290921.1.
- H2O + N6-Acetyl-LL-2,6-diaminoheptanedioate ⇌ LL-2,6-Diaminoheptanedioate + Acetate in the cytosol. N-acetyl-L,L-diaminopimelate deacetylase (EC 3.5.1.47), no gene assigned.